Urate degradation in Talaromyces rugulosus

Class: Purine metabolism. Proteins placed by automatic annotation (unreviewed entries).

Sub-pathway: (S)-allantoin from urate
Step 1 of 3: factor independent urate hydroxylase (EC 1.7.3.3). Genes: TRUGW13939_07826 (A0A7H8R2S1)
  urate + O2 + H2O = 5-hydroxyisourate + H2O2 [RHEA:21368]
